Sulfur metabolism in Dicrurus megarhynchus

Class: Energy metabolism. Proteins placed by automatic annotation (unreviewed entries).

Member: sulfite oxidase (EC 1.8.3.1). Genes: Suox (DICMEG_R15259, A0A7L0A8Y7)
  sulfite + O2 + H2O = sulfate + H2O2 [RHEA:24600]
